Lipid metabolism > sphingolipid biosynthesis > serine C-palmitoyltransferase complex > catalytic subunit LCB2
Gossypium hirsutum, MapMan bin assignment (PLAZA 5.0)

Identifier: 5.4.1.2
Parent bin: Lipid metabolism > sphingolipid biosynthesis > serine C-palmitoyltransferase complex

Genes assigned to this bin (2):
- Gohir.A12G192800
- Gohir.D12G194900
